Tricarboxylic acid cycle in Candidatus Methylomirabilis lanthanidiphila

Class: Carbohydrate metabolism. Proteins placed by automatic annotation (unreviewed entries).

Sub-pathway: isocitrate from oxaloacetate
Step 1 of 2: citrate synthase (unknown stereospecificity) (EC 2.3.3.16); citrate (Si)-synthase (EC 2.3.3.1). Genes: MELA_00358 (A0A564ZFT4)
  oxaloacetate + acetyl-CoA + H2O = citrate + CoA + H(+) [RHEA:16845]

Sub-pathway: succinate from succinyl-CoA (ligase route)
Step 1 of 1: succinate--CoA ligase (ADP-forming) (EC 6.2.1.5); succinate--CoA ligase (GDP-forming) (EC 6.2.1.4). Genes: sucD (MELA_00704, A0A564ZGP4), sucC (MELA_00703, A0A564ZI56)
  succinate + ATP + CoA = succinyl-CoA + ADP + phosphate [RHEA:17661]
  GTP + succinate + CoA = succinyl-CoA + GDP + phosphate [RHEA:22120]

Not placed at a step:
Other members. Genes: MELA_01350 (A0A564ZI52)
